N-acetylmuramate degradation in Plesiomonas shigelloides 302-73

Class: Amino-sugar metabolism. Proteins placed by automatic annotation (unreviewed entries).

Member: N-acetylmuramic acid 6-phosphate etherase (EC 4.2.1.126). Genes: murQ (PLESHI_03771, R8AU27)
  N-acetyl-D-muramate 6-phosphate + H2O = N-acetyl-D-glucosamine 6-phosphate + (R)-lactate [RHEA:26410]
